Aminoacyl-tRNA biosynthesis - Berkelbacteria bacterium GW2011_GWE1_39_12
KEGG pathway bbgw00970
Organism: Berkelbacteria bacterium GW2011_GWE1_39_12 (Prokaryotes > Bacteria > Bacteria incertae sedis > Bacteria candidate phyla)
Projected from a reference pathway through KEGG orthologs, so not all of it need apply to this organism.
Class: Genetic Information Processing > Translation

Reactions
* L-Tyrosine => L-Tyrosyl-tRNA(Tyr). ATP + L-Tyrosine + tRNA(Tyr) <=> AMP + Diphosphate + L-Tyrosyl-tRNA(Tyr) (R02918, EC 6.1.1.1). Catalysed by tyrosyl-tRNA synthetase: UT28_C0001G0264.
* L-Alanine => L-Alanyl-tRNA. ATP + L-Alanine + tRNA(Ala) <=> AMP + Diphosphate + L-Alanyl-tRNA (R03038, EC 6.1.1.7). Catalysed by alanyl-tRNA synthetase: UT28_C0001G0685.
* L-Arginine => L-Arginyl-tRNA(Arg). ATP + L-Arginine + tRNA(Arg) <=> AMP + Diphosphate + L-Arginyl-tRNA(Arg) (R03646, EC 6.1.1.19). Catalysed by arginyl-tRNA synthetase: argS (UT28_C0001G0106), UT28_C0001G0267.
* L-Asparaginyl-tRNA(Asn) => L-Aspartyl-tRNA(Asn). L-Asparaginyl-tRNA(Asn) + L-Glutamate + Orthophosphate + ADP <=> L-Aspartyl-tRNA(Asn) + L-Glutamine + ATP + H2O (R04212, EC 6.3.5.6). Catalysed by aspartyl-tRNA(Asn)/glutamyl-tRNA(Gln) amidotransferase subunit A: gatA (UT28_C0001G0204); aspartyl-tRNA(Asn)/glutamyl-tRNA(Gln) amidotransferase subunit B: UT28_C0001G0202; aspartyl-tRNA(Asn)/glutamyl-tRNA(Gln) amidotransferase subunit C: UT28_C0001G0205.
* L-Cysteine => L-Cysteinyl-tRNA(Cys). ATP + L-Cysteine + tRNA(Cys) <=> AMP + Diphosphate + L-Cysteinyl-tRNA(Cys) (R03650, EC 6.1.1.16). Catalysed by cysteinyl-tRNA synthetase: cysS (UT28_C0001G0052).
* L-Glutamate => L-Glutamyl-tRNA(Gln). ATP + L-Glutamate + tRNA(Gln) <=> AMP + Diphosphate + L-Glutamyl-tRNA(Gln) (R03651, EC 6.1.1.24). Catalysed by nondiscriminating glutamyl-tRNA synthetase: gltX (UT28_C0001G0294).
* Glutaminyl-tRNA => L-Glutamyl-tRNA(Gln). Glutaminyl-tRNA + L-Glutamate + Orthophosphate + ADP <=> L-Glutamyl-tRNA(Gln) + L-Glutamine + ATP + H2O (R03905, EC 6.3.5.7). Catalysed by aspartyl-tRNA(Asn)/glutamyl-tRNA(Gln) amidotransferase subunit A: gatA; aspartyl-tRNA(Asn)/glutamyl-tRNA(Gln) amidotransferase subunit B: UT28_C0001G0202; aspartyl-tRNA(Asn)/glutamyl-tRNA(Gln) amidotransferase subunit C: UT28_C0001G0205.
* Glycine => Glycyl-tRNA(Gly). ATP + Glycine + tRNA(Gly) <=> AMP + Diphosphate + Glycyl-tRNA(Gly) (R03654, EC 6.1.1.14). Catalysed by glycyl-tRNA synthetase: UT28_C0001G0131.
* L-Histidine => L-Histidyl-tRNA(His). ATP + L-Histidine + tRNA(His) <=> AMP + Diphosphate + L-Histidyl-tRNA(His) (R03655, EC 6.1.1.21). Catalysed by histidyl-tRNA synthetase: UT28_C0001G1014.
* L-Isoleucine => L-Isoleucyl-tRNA(Ile). ATP + L-Isoleucine + tRNA(Ile) <=> AMP + Diphosphate + L-Isoleucyl-tRNA(Ile) (R03656, EC 6.1.1.5). Catalysed by isoleucyl-tRNA synthetase: UT28_C0001G0066.
* L-Leucine => L-Leucyl-tRNA. ATP + L-Leucine + tRNA(Leu) <=> AMP + Diphosphate + L-Leucyl-tRNA (R03657, EC 6.1.1.4). Catalysed by leucyl-tRNA synthetase: leuS (UT28_C0001G0978).
* L-Lysine => L-Lysyl-tRNA. ATP + L-Lysine + tRNA(Lys) <=> AMP + Diphosphate + L-Lysyl-tRNA (R03658, EC 6.1.1.6). Catalysed by lysyl-tRNA synthetase, class I: UT28_C0001G0696.
* L-Methionine => L-Methionyl-tRNA. ATP + L-Methionine + tRNA(Met) <=> AMP + Diphosphate + L-Methionyl-tRNA (R03659, EC 6.1.1.10). Catalysed by methionyl-tRNA synthetase: metG (UT28_C0001G0240).
* L-Methionyl-tRNA + 10-Formyltetrahydrofolate <=> Tetrahydrofolate + N-Formylmethionyl-tRNA (R03940, EC 2.1.2.9). Catalysed by methionyl-tRNA formyltransferase: UT28_C0001G0808.
* L-Phenylalanine => L-Phenylalanyl-tRNA(Phe). ATP + L-Phenylalanine + tRNA(Phe) <=> AMP + Diphosphate + L-Phenylalanyl-tRNA(Phe) (R03660, EC 6.1.1.20). Catalysed by phenylalanyl-tRNA synthetase alpha chain: pheS (UT28_C0001G0972); phenylalanyl-tRNA synthetase beta chain: UT28_C0001G0973.
* L-Proline => L-Prolyl-tRNA(Pro). ATP + L-Proline + tRNA(Pro) <=> AMP + Diphosphate + L-Prolyl-tRNA(Pro) (R03661, EC 6.1.1.15). Catalysed by prolyl-tRNA synthetase: UT28_C0001G0190.
* L-Serine => L-Seryl-tRNA(Ser). ATP + L-Serine + tRNA(Ser) <=> AMP + Diphosphate + L-Seryl-tRNA(Ser) (R03662, EC 6.1.1.11). Catalysed by seryl-tRNA synthetase: serS (UT28_C0001G0697).
* L-Threonine => L-Threonyl-tRNA(Thr). ATP + L-Threonine + tRNA(Thr) <=> AMP + Diphosphate + L-Threonyl-tRNA(Thr) (R03663, EC 6.1.1.3). Catalysed by threonyl-tRNA synthetase: UT28_C0001G0780.
* L-Tryptophan => L-Tryptophanyl-tRNA(Trp). ATP + L-Tryptophan + tRNA(Trp) <=> AMP + Diphosphate + L-Tryptophanyl-tRNA(Trp) (R03664, EC 6.1.1.2). Catalysed by tryptophanyl-tRNA synthetase: UT28_C0001G0339.
* L-Valine => L-Valyl-tRNA(Val). ATP + L-Valine + tRNA(Val) <=> AMP + Diphosphate + L-Valyl-tRNA(Val) (R03665, EC 6.1.1.9). Catalysed by valyl-tRNA synthetase: UT28_C0001G0490.
* L-Glutamate => L-Glutamyl-tRNA(Glu). tRNA(Glu) + L-Glutamate + ATP <=> L-Glutamyl-tRNA(Glu) + Diphosphate + AMP (R05578, EC 6.1.1.17, 6.1.1.24). Catalysed by glutamyl-tRNA synthetase: gltX.
* L-Serine => L-Seryl-tRNA(Sec). ATP + L-Serine + tRNA(Sec) <=> AMP + Diphosphate + L-Seryl-tRNA(Sec) (R08218, EC 6.1.1.11). Catalysed by seryl-tRNA synthetase: serS.

Other genes on the map
* UT28_C0001G0841: tRNA-Gln [K14223]
* UT28_C0001G0725: tRNA-Gly [K14225]
* UT28_C0001G0149: tRNA-Ile [K14227]
* UT28_C0001G0994: tRNA-Leu [K14228]
* UT28_C0001G0626: tRNA-Lys [K14229]
* UT28_C0001G0724: tRNA-Pro [K14232]
* UT28_C0001G0095: tRNA-Thr [K14234]
